Sulfur metabolism in Pseudooceanicola nitratireducens DSM 29619
Subsystem of EMBL GEMs Pseudooceanicola nitratireducens DSM 29619, a genome-scale metabolic model of Pseudooceanicola nitratireducens DSM 29619. It holds 3 reactions and 2 genes.
The model file names no subsystems; reactions are grouped by the subsystem or pathway that their identifiers have in BiGG, VMH, KEGG or MetaCyc, so a group may be only a fragment of its pathway.

- Adenosine 5'-phosphosulfate + Reduced thioredoxin → AMP + 2 H+ + Sulfite + Oxidized thioredoxin in the cytosol. Adenosine 5'-phosphosulfate reductase; (EC 1.8.4.10), encoded by WP_093447671.1.
- Reduced FMN + O2 + Taurine → Aminoacetaldehyde + FMN + H+ + H2O + Sulfite in the cytosol. FMNH2 dependent monooxygenase, no gene assigned.
- Aminoacetaldehyde + H2O + NAD+ → Glycine + 2 H+ + NADH in the cytosol. Aminoacetaldehyde oxidation, encoded by WP_093450723.1.

Genes: WP_093450723.1, WP_093447671.1